Pathway: Glycosphingolipid biosynthesis - ganglio series - Branchiostoma belcheri (Belcher's lancelet)
KEGG pathway bbel00604
Organism: Branchiostoma belcheri (Belcher's lancelet) (Eukaryotes > Animals > other Chordates > Cephalochordates)
Derived from the reference map by orthology, which does not show that the pathway is active here.
Class: Metabolism > Glycan biosynthesis and metabolism

Reactions
Lactosylceramide => GA2. UDP-N-acetyl-D-galactosamine + Lactosylceramide <=> UDP + GA2 (R05938, EC 2.4.1.92). Catalysed by (N-Acetylneuraminyl)-galactosylglucosylceramide N-acetylgalactosaminyltransferase: 109468930, 109469051, 109469639, 109462277, 109470355, 109486291, 109478673, 109471463, 109472103, 109472932, 109473331, 109474378, 109474463, 109482281, 109475330, 109467557, 109484300.
GM3 => GM2. UDP-N-acetyl-D-galactosamine + GM3 <=> UDP + GM2 (R05939, EC 2.4.1.92). Catalysed by (N-Acetylneuraminyl)-galactosylglucosylceramide N-acetylgalactosaminyltransferase: 109468930, 109469051, 109469639, 109462277, 109470355, 109486291, 109478673, 109471463, 109472103, 109472932, 109473331, 109474378, 109474463, 109482281, 109475330, 109467557, 109484300.
GM1 => GM2. GM1 + H2O <=> GM2 + D-Galactose (R06010, EC 3.2.1.23). Catalysed by beta-galactosidase: 109464866.
GM2 => GM3. GM2 + H2O <=> GM3 + N-Acetyl-D-galactosamine (R06004, EC 3.2.1.52). Catalysed by hexosaminidase: 109462415, 109479220, 109465161, 109465357, 109465383.
GD3 => GD2. UDP-N-acetyl-D-galactosamine + GD3 <=> UDP + GD2 (R05946, EC 2.4.1.92). Catalysed by (N-Acetylneuraminyl)-galactosylglucosylceramide N-acetylgalactosaminyltransferase: 109468930, 109469051, 109469639, 109462277, 109470355, 109486291, 109478673, 109471463, 109472103, 109472932, 109473331, 109474378, 109474463, 109482281, 109475330, 109467557, 109484300.
GT3 => GT2. UDP-N-acetyl-D-galactosamine + GT3 <=> UDP + GT2 (R05952, EC 2.4.1.92). Catalysed by (N-Acetylneuraminyl)-galactosylglucosylceramide N-acetylgalactosaminyltransferase: 109468930, 109469051, 109469639, 109462277, 109470355, 109486291, 109478673, 109471463, 109472103, 109472932, 109473331, 109474378, 109474463, 109482281, 109475330, 109467557, 109484300.

Other genes on the map
109480029: acetyl-coenzyme A transporter 1-like [K03372; EC 2.3.1.-]

Compounds on the reference map, across all species
Lactosylceramide; GM3; GM2; GM1; GD1a; GT1a; GD3; GD2; GD1b; GT1b; GQ1b; GT3; GT2; GT1c; GQ1c; GP1c; GA2; Asialo-GM1; GM1b; GD1c; GD1a; GT1aalpha; GQ1balpha; GM2alpha; GM1alpha; GD1beta; Fucosyl-GM1; N-Acetylgalactosaminyl GM1b; N-Acetylgalactosaminyl GD1a; 9-O-Acetylated GD3; 9-O-Acetylated GT3

Related pathways
Sphingolipid metabolism
